Pathway: Carotenoid biosynthesis - Methylomonas rapida
KEGG pathway mrp00906
Organism: Methylomonas rapida (Prokaryotes > Bacteria > other Gammaproteobacteria > Methylomonas)
Genes are placed on KEGG's reference pathway by orthology. The organism may not use every step.
Only part of this genome's gene assignments is listed here.
Class: Metabolism > Metabolism of terpenoids and polyketides

[Reactions]
- 4,4'-Diapophytoene => 4,4'-Diaponeurosporene. 4,4'-Diapophytoene + 3 FAD <=> 4,4'-Diaponeurosporene + 3 FADH2 (R07653, EC 1.3.8.2). Catalysed by 4,4'-diapophytoene desaturase: crtI (NM686_003125).
- 4,4'-Diaponeurosporen-4-al => 4,4'-Diaponeurosporenic acid. 4,4'-Diaponeurosporen-4-al + Reduced acceptor + Oxygen <=> 4,4'-Diaponeurosporenic acid + Acceptor + H2O (R09728, EC 1.2.99.-). Catalysed by diapolycopene oxygenase: crtI (NM686_003115).
- 4,4'-Diaponeurosporene => 4,4'-Diaponeurosporenic acid. 4,4'-Diaponeurosporene + 3 Reduced acceptor + 3 Oxygen <=> 4,4'-Diaponeurosporenic acid + 3 Acceptor + 4 H2O (R07654). Catalysed by diapolycopene oxygenase: crtI.
- 4,4'-Diaponeurosporene => 4,4'-Diapolycopene. 4,4'-Diaponeurosporene + FAD <=> 4,4'-Diapolycopene + FADH2 (R09746, EC 1.3.8.2). Catalysed by 4,4'-diapophytoene desaturase: crtI.
- 4,4'-Diapolycopene => 4,4'-Diapolycopenedial. 4,4'-Diapolycopene + 4 Reduced acceptor + 4 Oxygen <=> 4,4'-Diapolycopenedial + 4 Acceptor + 6 H2O (R09671, EC 1.14.99.44). Catalysed by diapolycopene oxygenase: crtI.
- 4,4'-Diapolycopenedial => 4,4'-Diapolycopene-4,4'-dioate. 4,4'-Diapolycopenedial + 2 H2O + 2 Acceptor <=> 4,4'-Diapolycopene-4,4'-dioate + 2 Reduced acceptor (R11914, EC 1.2.99.10). Catalysed by 4,4'-diapolycopenoate synthase: NM686_003120.
